Cytoskeleton organisation > actin and tubulin folding > CCT chaperonin folding complex > subunit delta (CCT4)
Cucumis sativus L., MapMan bin assignment (PLAZA 5.0)

Identifier: 20.3.1.4
Parent bin: Cytoskeleton organisation > actin and tubulin folding > CCT chaperonin folding complex

Genes assigned to this bin (1):
- CsaV3_1G006990
